External stimuli response > pathogen > pattern-triggered immunity (PTI) network > nematode elicitor response > receptor protein kinase (NILR)
Panicum hallii, MapMan bin assignment (PLAZA 5.0)

Identifier: 26.9.1.3.1
Parent bin: External stimuli response > pathogen > pattern-triggered immunity (PTI) network > nematode elicitor response

Genes assigned to this bin (2):
- Pahal.2G436500
- Pahal.6G125100
